EMBL GEMs Helicobacter cetorum MIT 00 7128: Valine, leucine and isoleucine degradation
Organism: Helicobacter cetorum MIT 00 7128
3 reactions.
The model file names no subsystems; reactions are grouped by the subsystem or pathway that their identifiers have in BiGG, VMH, KEGG or MetaCyc, so a group may be only a fragment of its pathway.

reaction | equation | compartment | EC | gene rule | PMID
ECOAH9ir: 2 Methylprop 2 enoyl CoA  2 Methylbut 2 enoyl CoA | H2O + Trans-2-Methylbut-2-enoyl-CoA <-> (S)-3-Hydroxy-2-methylbutyryl-CoA | cytosol | 4.2.1.17 | - | -
HACD9: 3 hydroxyacyl CoA dehydrogenase  2 Methylacetoacetyl CoA | NAD+ + (S)-3-Hydroxy-2-methylbutyryl-CoA <-> H+ + NADH + 2-Methyl-3-acetoacetyl-CoA | cytosol | 1.1.1.35 | - | -
MACCOAT: 2-Methylacetyl-CoA thiolase | CoA + 2-Methyl-3-acetoacetyl-CoA -> Acetyl-CoA + Propanoyl-CoA | cytosol | 2.3.1.9 | - | -